Organism: Caulobacter endophyticus. Proteins placed by automatic annotation (unreviewed entries).

Member: starch synthase (EC 2.4.1.21). Genes: glgA (DDF67_21905, A0A2T9JGZ5)
  [(1->4)-alpha-D-glucosyl](n) + ADP-alpha-D-glucose = [(1->4)-alpha-D-glucosyl](n+1) + ADP + H(+) [RHEA:18189]
Other members. Genes: glgB (DDF67_21900, A0A2T9JGW3)

Pathway: glycogen biosynthesis (glycan biosynthesis) in Caulobacter endophyticus.
